iMM1865 (Mouse-GEM): Heme degradation
Organism: Mus musculus
4 reactions and 6 genes.

1. Heme oxygenase 1 (HOXG), EC 1.14.99.3
   3 Oxygen + 5 H+ + 3 NADPH + Protoheme -> 3 H2O + 3 NADP+ + Biliverdin + Carbon Monoxide + Iron (Fe2+)  (cytoplasm)
   Genes: Hmox1 or Hmox2

2. Nad(p)h biliverdin reductase (BILIRED), EC 1.3.1.24
   H+ + NADPH + Biliverdin -> NADP+ + Bilirubin  (cytoplasm)
   Genes: Blvrb or Blvra

3. UDP-Glucuronosyltransferase 1-10 Precursor, Cytosol (UGT1A10c)
   Bilirubin + Uridine-5'-Diphosphate-Glucuronate <-> Uridine Diphosphate + Mono(Glucosyluronic Acid)Bilirubin  (cytoplasm)

4. Bilirubin Di-Glucuronide Production (BIDGLCURr)
   Mono(Glucosyluronic Acid)Bilirubin + Uridine-5'-Diphosphate-Glucuronate -> Bis(Beta-Glucosyluronate)Bilirubin + Uridine Diphosphate  (endoplasmic_reticulum)
   Genes: Ugt1a9 or Ugt1a10

Genes: Blvrb, Blvra, Hmox1, Hmox2, Ugt1a9, Ugt1a10